One subsystem of Gut microbiome atlas model msp_0201, a genome-scale metabolic model of Akkermansia sp. KLE1605 (metagenomic species pangenome msp_0201): 4 reactions.
The model file names no subsystems; reactions are grouped by the subsystem or pathway that their identifiers have in BiGG, VMH, KEGG or MetaCyc, so a group may be only a fragment of its pathway.

- H2O + 3-phosphoadenylylsulfate -> Phosphate + H+ + APS in the cytosol. 3'-Phospho-5'-adenylyl sulfate 3'(2')-phosphohydrolase (EC 3.1.3.7), no gene assigned.
- H2O + O2 + S -> H+ + Sulfite in the cytosol. Sulfur:oxygen oxidoreductase (EC 1.13.11.18), no gene assigned.
- 3 NADPH + 4 H+ + Sulfite -> 3 H2O + 3 NADP + H2S in the cytosol. hydrogen-sulfide:NADP+ oxidoreductase (EC 1.8.1.2, 1.8.2.2), no gene assigned.
- 2 H+ + 2 H2S2O3 + Decylubiquinone <-> Tetrathionate + Decylubiquinol in the cytosol. thiosulfate:6-decylubiquinone oxidoreductase (EC 1.8.5.2), no gene assigned.

Subsystem: Sulfur metabolism